Pathway: Cationic antimicrobial peptide (CAMP) resistance - Nitratireductor rhodophyticola
KEGG pathway nrh01503
Organism: Nitratireductor rhodophyticola (Prokaryotes > Bacteria > Alphaproteobacteria > Nitratireductor)
Derived from the reference map by orthology, which does not show that the pathway is active here.
Class: Human Diseases > Drug resistance: antimicrobial

Cationic antimicrobial peptides (CAMPs) play an important role in host defense against microbial infection and are key components of the innate immune response. These are found among all classes of life ranging from prokaryotes to humans. In addition to the natural peptides, thousands of synthetic variants have been produced. CAMPs weaken the integrity of the bacterial inner and outer membranes and subsequently kill bacterial cells. On the other hand, bacteria have developed a number of mechanisms against CAMPs. These resistance mechanisms include decreased affinity to CAMPs by substitution of anionic cell surface constituents with cationic molecules; biosynthesis and crosslinking of cell envelope components; external trapping mechanisms that bind or neutralize the CAMPs by direct secretion of proteins, or the release of CAMPs binding molecules from the host cell surface; membrane efflux pumps; and production of peptidases.

## Interactions and regulation (reference wiring, genes placed by orthology)
  T8J41_21745 [acrA] binds T8J41_21740 [acrB].
  The complex of T8J41_21745 [acrA] + T8J41_21740 [acrB] binds T8J41_14105 [tolC].
  lpxA activates KDO2-lipid A.

## Genes
  T8J41_15050: N-acetylmuramoyl-L-alanine amidase [K01448; EC 3.5.1.28]
  T8J41_12965: DegQ family serine endoprotease [K04771; EC 3.4.21.107]
  T8J41_18645: DegQ family serine endoprotease [K04771; EC 3.4.21.107]
  T8J41_21745: efflux RND transporter periplasmic adaptor subunit [K03585]
  T8J41_21740: efflux RND transporter permease subunit [K18138]
  T8J41_14105: TolC family outer membrane protein [K12340]
  lpxA (T8J41_16255): acyl-ACP--UDP-N-acetylglucosamine O-acyltransferase [K00677; EC 2.3.1.129]
